Galactose metabolism in Afipia massiliensis

Class: Carbohydrate metabolism. Proteins placed by automatic annotation (unreviewed entries).

Member: UDP-glucose 4-epimerase (EC 5.1.3.2). Genes: galE (YH63_013650, A0A4U6BPN3)
  UDP-alpha-D-glucose = UDP-alpha-D-galactose [RHEA:22168]
